Organism: Brassica oleracea
Source: MapMan bin assignment (PLAZA 5.0)

Biosynthesis (5):
BolC2t09243H, BolC5t30429H, BolC6t38431H, BolC6t39911H, BolC8t49526H

Perception and signal transduction (6):
BolC1t01341H, BolC1t02112H, BolC1t02118H, BolC7t43323H, BolC8t48653H, BolC9t54613H

Conjugation and degradation (14):
BolC2t06547H, BolC3t13196H, BolC3t15271H, BolC3t15273H, BolC3t15274H, BolC3t15817H, BolC3t15819H, BolC3t16753H, BolC4t22107H, BolC4t22108H, BolC5t34320H, BolC9t56471H, BolC9t56472H, BolC9t59215H

Transport (3):
BolC1t00031H, BolC3t15629H, BolC8t51723H

MapMan bin: Phytohormone action > salicylic acid
Identifier: 11.8
Parent bin: Phytohormone action
Child terms with annotated genes: Phytohormone action > salicylic acid > biosynthesis (5); Phytohormone action > salicylic acid > perception and signal transduction (6); Phytohormone action > salicylic acid > conjugation and degradation (14); Phytohormone action > salicylic acid > transport (3)
